Organism: Myxacorys almedinensis A. Proteins placed by automatic annotation (unreviewed entries).

Member: apolipoprotein N-acyltransferase (EC 2.3.1.269). Genes: lnt (GS601_10690, A0A8J7Z081)
  N-terminal S-1,2-diacyl-sn-glyceryl-L-cysteinyl-[lipoprotein] + a glycerophospholipid = N-acyl-S-1,2-diacyl-sn-glyceryl-L-cysteinyl-[lipoprotein] + a 2-acyl-sn-glycero-3-phospholipid + H(+) [RHEA:48228]

Pathway: lipoprotein biosynthesis (N-acyl transfer) (protein modification) in Myxacorys almedinensis A.
